Pathway: Pantothenate and CoA biosynthesis - Caminibacter pacificus
KEGG pathway cpaf00770
Organism: Caminibacter pacificus (Prokaryotes > Bacteria > Campylobacterota > Caminibacter)
The steps and any description are KEGG's general ones. This genome's genes are matched to them by orthology.
Class: Metabolism > Metabolism of cofactors and vitamins

Pantothenate biosynthesis, valine/L-aspartate => pantothenate (module M00119, complete in this genome):
1) L-Valine <=> 3-Methyl-2-oxobutanoic acid. L-Valine + 2-Oxoglutarate <=> 3-Methyl-2-oxobutanoic acid + L-Glutamate (R01214, EC 2.6.1.42). Catalysed by branched-chain amino acid aminotransferase: C6V80_00990.
2) 3-Methyl-2-oxobutanoic acid => 2-Dehydropantoate. 5,10-Methylenetetrahydrofolate + 3-Methyl-2-oxobutanoic acid + H2O <=> Tetrahydrofolate + 2-Dehydropantoate (R01226, EC 2.1.2.11). Catalysed by 3-methyl-2-oxobutanoate hydroxymethyltransferase: panB (C6V80_06120).
3) 2-Dehydropantoate <=> (R)-Pantoate. (R)-Pantoate + NADP+ <=> 2-Dehydropantoate + NADPH + H+ (R02472, EC 1.1.1.169). Catalysed by 2-dehydropantoate 2-reductase: C6V80_02875.
4) New starting compound: L-Aspartate => beta-Alanine. L-Aspartate <=> beta-Alanine + CO2 (R00489, EC 4.1.1.11). Catalysed by aspartate 1-decarboxylase: C6V80_08815.
5) (R)-Pantoate + beta-Alanine => Pantothenate. ATP + (R)-Pantoate + beta-Alanine <=> AMP + Diphosphate + Pantothenate (R02473, EC 6.3.2.1). Catalysed by pantoate--beta-alanine ligase: C6V80_02075.

Coenzyme A biosynthesis, pantothenate => CoA (module M00120, complete in this genome):
1) Pantothenate => D-4'-Phosphopantothenate. ATP + Pantothenate <=> ADP + D-4'-Phosphopantothenate (R03018, EC 2.7.1.33). Catalysed by type III pantothenate kinase: C6V80_07035.
2) D-4'-Phosphopantothenate => (R)-4'-Phosphopantothenoyl-L-cysteine. CTP + D-4'-Phosphopantothenate + L-Cysteine <=> CMP + Diphosphate + (R)-4'-Phosphopantothenoyl-L-cysteine (R04231, EC 6.3.2.5). Catalysed by phosphopantothenoylcysteine decarboxylase / phosphopantothenate---cysteine ligase: coaBC (C6V80_02845).
3) (R)-4'-Phosphopantothenoyl-L-cysteine => Pantetheine 4'-phosphate. (R)-4'-Phosphopantothenoyl-L-cysteine <=> Pantetheine 4'-phosphate + CO2 (R03269, EC 4.1.1.36). Catalysed by phosphopantothenoylcysteine decarboxylase / phosphopantothenate---cysteine ligase: coaBC.
4) Pantetheine 4'-phosphate <=> Dephospho-CoA. ATP + Pantetheine 4'-phosphate <=> Diphosphate + Dephospho-CoA (R03035, EC 2.7.7.3). Catalysed by pantetheine-phosphate adenylyltransferase: coaD (C6V80_05905).
5) Dephospho-CoA => CoA. ATP + Dephospho-CoA <=> ADP + CoA (R00130, EC 2.7.1.24). Catalysed by dephospho-CoA kinase: C6V80_00110.

Further reactions:
  CoA + Apo-[acyl-carrier protein] => Acyl-carrier protein + Adenosine 3',5'-bisphosphate. CoA + Apo-[acyl-carrier protein] <=> Adenosine 3',5'-bisphosphate + Acyl-carrier protein (R01625, EC 2.7.8.7). Catalysed by holo-[acyl-carrier protein] synthase: C6V80_05050.
  Pyruvate => (S)-2-Acetolactate. (S)-2-Acetolactate + CO2 <=> 2 Pyruvate (R00226, EC 2.2.1.6). Catalysed by acetolactate synthase I/II/III large subunit: C6V80_05995; acetolactate synthase I/III small subunit: ilvN (C6V80_05990).
  (S)-2-Acetolactate => (R)-2,3-Dihydroxy-3-methylbutanoate. (R)-2,3-Dihydroxy-3-methylbutanoate + NADP+ <=> (S)-2-Acetolactate + NADPH + H+ (R04439, EC 1.1.1.86). Catalysed by ketol-acid reductoisomerase: ilvC (C6V80_02915).
  (R)-2,3-Dihydroxy-3-methylbutanoate => 3-Methyl-2-oxobutanoic acid. (R)-2,3-Dihydroxy-3-methylbutanoate <=> 3-Methyl-2-oxobutanoic acid + H2O (R04441, EC 4.2.1.9). Catalysed by dihydroxy-acid dehydratase: ilvD (C6V80_09230).
  Pantetheine => Pantetheine 4'-phosphate. ATP + Pantetheine <=> ADP + Pantetheine 4'-phosphate (R02971, EC 2.7.1.33). Catalysed by type III pantothenate kinase: C6V80_07035.
  N-((R)-Pantothenoyl)-L-cysteine => (R)-4'-Phosphopantothenoyl-L-cysteine. ATP + N-((R)-Pantothenoyl)-L-cysteine <=> ADP + (R)-4'-Phosphopantothenoyl-L-cysteine (R04391, EC 2.7.1.33). Catalysed by type III pantothenate kinase: C6V80_07035.

Modules complete in this genome:
  Valine/isoleucine biosynthesis, pyruvate => valine / 2-oxobutanoate => isoleucine (M00019)
  Pantothenate biosynthesis, valine/L-aspartate => pantothenate (M00119)
  Coenzyme A biosynthesis, pantothenate => CoA (M00120)
